MapMan bin: Cytoskeleton organisation > microfilament network > actin polymerisation > Arp2/3 actin polymerization initiation complex
Species: Solanum tuberosum
Database: MapMan bin assignment (Mercator4 v7, UniTato)
Identifier: 20.2.2.1
Parent bin: Cytoskeleton organisation > microfilament network > actin polymerisation
Child terms with annotated genes: 20 > 2 > 2 > 1 > 1 (1); Cytoskeleton organisation > microfilament network > actin polymerisation > Arp2/3 actin polymerization initiation complex > component *(Arp3) (2); Cytoskeleton organisation > microfilament network > actin polymerisation > Arp2/3 actin polymerization initiation complex > component *(ArpC1) (1); Cytoskeleton organisation > microfilament network > actin polymerisation > Arp2/3 actin polymerization initiation complex > component *(ArpC2) (3); Cytoskeleton organisation > microfilament network > actin polymerisation > Arp2/3 actin polymerization initiation complex > component *(ArpC3) (3); Cytoskeleton organisation > microfilament network > actin polymerisation > Arp2/3 actin polymerization initiation complex > component *(ArpC4) (1); Cytoskeleton organisation > microfilament network > actin polymerisation > Arp2/3 actin polymerization initiation complex > component *(ArpC5) (3)

20 > 2 > 2 > 1 > 1 (1):
Soltu.DM.02G034370

Cytoskeleton organisation > microfilament network > actin polymerisation > Arp2/3 actin polymerization initiation complex > component *(Arp3) (2):
Soltu.DM.05G010310, Soltu.DM.04G016410

Cytoskeleton organisation > microfilament network > actin polymerisation > Arp2/3 actin polymerization initiation complex > component *(ArpC1) (1):
- Soltu.DM.05G006990

Cytoskeleton organisation > microfilament network > actin polymerisation > Arp2/3 actin polymerization initiation complex > component *(ArpC2) (3):
- Soltu.DM.09G027220
- Soltu.DM.09G027230
- Soltu.DM.11G022030

Cytoskeleton organisation > microfilament network > actin polymerisation > Arp2/3 actin polymerization initiation complex > component *(ArpC3) (3):
PGSC0003DMG400003270 Soltu.DM.07G003010 Sotub02g005160

Cytoskeleton organisation > microfilament network > actin polymerisation > Arp2/3 actin polymerization initiation complex > component *(ArpC4) (1):
Soltu.DM.12G002690

Cytoskeleton organisation > microfilament network > actin polymerisation > Arp2/3 actin polymerization initiation complex > component *(ArpC5) (3):
LOC102592678 Soltu.DM.01G031120 Sotub01g029650
